Glycine biosynthesis in Shimwellia blattae DSM 4481 = NBRC 105725

Class: Amino-acid biosynthesis. Proteins placed by automatic annotation (unreviewed entries).

Sub-pathway: glycine from L-serine
Step 1 of 1: glycine hydroxymethyltransferase (EC 2.1.2.1). Genes: glyA (EBL_c10170, I2B6H3)
  (6R)-5,10-methylene-5,6,7,8-tetrahydrofolate + glycine + H2O = (6S)-5,6,7,8-tetrahydrofolate + L-serine [RHEA:15481]
